L-valine biosynthesis in Psychrobacillus psychrotolerans

Class: Amino-acid biosynthesis. Proteins placed by automatic annotation (unreviewed entries).

Sub-pathway: L-valine from pyruvate
Step 1 of 4: acetolactate synthase (EC 2.2.1.6). Genes: SAMN05421670_2584 (A0A1I5ZB38), SAMN05421670_2585 (A0A1I5ZBB7)
  2 pyruvate + H(+) = (2S)-2-acetolactate + CO2 [RHEA:25249]
Step 2 of 4: ketol-acid reductoisomerase (NADP(+)) (EC 1.1.1.86); ketol-acid reductoisomerase [NAD(P)(+)] (EC 1.1.1.383). Genes: ilvC (SAMN05421670_2586, A0A1I5ZBE6)
  (2R)-2,3-dihydroxy-3-methylbutanoate + NADP(+) = (2S)-2-acetolactate + NADPH + H(+) [RHEA:22068]
  (2R,3R)-2,3-dihydroxy-3-methylpentanoate + NADP(+) = (S)-2-ethyl-2-hydroxy-3-oxobutanoate + NADPH + H(+) [RHEA:13493]
Step 3 of 4: dihydroxy-acid dehydratase (EC 4.2.1.9). Genes: ilvD (SAMN05421670_2583, A0A1I5ZB32)
  (2R)-2,3-dihydroxy-3-methylbutanoate = 3-methyl-2-oxobutanoate + H2O [RHEA:24809]
  (2R,3R)-2,3-dihydroxy-3-methylpentanoate = (S)-3-methyl-2-oxopentanoate + H2O [RHEA:27694]
Step 4 of 4: branched-chain-amino-acid transaminase (EC 2.6.1.42). Genes: SAMN05421670_2511 (A0A1I5Z8V0)
  L-isoleucine + 2-oxoglutarate = (S)-3-methyl-2-oxopentanoate + L-glutamate [RHEA:24801]
  L-valine + 2-oxoglutarate = 3-methyl-2-oxobutanoate + L-glutamate [RHEA:24813]
  L-leucine + 2-oxoglutarate = 4-methyl-2-oxopentanoate + L-glutamate [RHEA:18321]
